A KEGG organism pathway
Organism: Sphingobium indicum UT26S (Prokaryotes > Bacteria > Alphaproteobacteria > Sphingobium)
Genes are placed on KEGG's reference pathway by orthology. The organism may not use every step.

[Reactions]
Daidzin => Daidzein. Daidzin + H2O <=> Daidzein + beta-D-Glucose (R13051, EC 3.2.1.21). Catalysed by beta-glucosidase: bglX (SJA_C1-08060), SJA_C2-02260, bglX (SJA_C2-02490), SJA_C2-02500, bglX (SJA_C2-03450), bglX (SJA_C2-03460).
Genistin => Genistein. Genistin + H2O <=> Genistein + beta-D-Glucose (R13052, EC 3.2.1.21). Catalysed by beta-glucosidase: bglX, SJA_C2-02260, SJA_C2-02500.
Isoquercitrin => Quercetin. Isoquercitrin + H2O <=> Quercetin + beta-D-Glucose (R13065, EC 3.2.1.21). Catalysed by beta-glucosidase: bglX, SJA_C2-02260, SJA_C2-02500.
Naringenin 7-O-beta-D-glucoside => Naringenin. Naringenin 7-O-beta-D-glucoside + H2O <=> Naringenin + beta-D-Glucose (R13081, EC 3.2.1.21). Catalysed by beta-glucosidase: bglX, SJA_C2-02260, SJA_C2-02500.

This pathway is Degradation of flavonoids - Sphingobium indicum UT26S.
KEGG pathway sjp00946
Class: Metabolism > Biosynthesis of other secondary metabolites
